Gut microbiome atlas model msp_0418: Pantothenate and CoA biosynthesis
Organism: unclassified Gemmiger (metagenomic species pangenome msp_0418)
13 reactions.
The model file names no subsystems; reactions are grouped by the subsystem or pathway that their identifiers have in BiGG, VMH, KEGG or MetaCyc, so a group may be only a fragment of its pathway.

- 2 Pyruvate + H+ -> CO2 + ALCTT in the cytosol. 2-Acetolactate pyruvate-lyase (carboxylating) (EC 2.2.1.6, 4.1.3.18), no gene assigned.
- NADPH + H+ + ALCTT -> NADP + 2,3-Dihydroxy-isovalerate in the cytosol. 2,3-Dihydroxy-3-methylbutanoate:NADP+ oxidoreductase (isomerizing) (EC 1.1.1.86), no gene assigned.
- 2,3-Dihydroxy-isovalerate -> H2O + 3-Methyl-2-oxobutanoate in the cytosol. 2,3-Dihydroxy-3-methylbutanoate hydro-lyase (EC 4.2.1.9), no gene assigned.
- NADPH + H+ + 2-Dehydropantoate -> NADP + Pantoate in the cytosol. (R)-Pantoate:NADP+ 2-oxidoreductase (EC 1.1.1.169), no gene assigned.
- ATP + Pantetheine -> ADP + Phosphopantetheine in the cytosol. ATP:pantothenate 4'-phosphotransferase (EC 2.7.1.33, 2.7.1.34), no gene assigned.
- ATP + Phosphopantetheine <-> PPi + Dephospho-CoA in the cytosol. ATP:pantetheine-4'-phosphate adenylyltransferase (EC 2.7.7.3), no gene assigned.
- ATP + Dephospho-CoA -> ADP + CoA in the cytosol. ATP:dephospho-CoA 3'-phosphotransferase (EC 2.7.1.24), no gene assigned.
- H2O + Dephospho-CoA -> AMP + Phosphopantetheine in the cytosol. Dephospho-CoA nucleotidohydrolase (EC 3.6.1.9), no gene assigned.
- ATP + N-Pantothenoylcysteine <-> ADP + (R)-4'-Phosphopantothenoyl-L-cysteine in the cytosol. ATP:pantothenate 4'-phosphotransferase (EC 2.7.1.33), no gene assigned.
- H+ + (R)-4'-Phosphopantothenoyl-L-cysteine -> CO2 + Phosphopantetheine in the cytosol. N-[(R)-4'-Phosphopantothenoyl]-L-cysteine carboxy-lyase (EC 4.1.1.36), no gene assigned.
- CoA + apo-ACP -> Adenosine 3-5-bisphosphate + ACP in the cytosol. CoA:apo-[acyl-carrier-protein] pantetheinephosphotransferase (EC 2.7.8.7), no gene assigned.
- ATP + PAN -> ADP + 4-phosphopantothenate in the cytosol. ATP:pantothenate 4'-phosphotransferase (EC 2.7.1.33), no gene assigned.
- CTP + L-Cysteine + 4-phosphopantothenate -> PPi + CMP + (R)-4'-Phosphopantothenoyl-L-cysteine in the cytosol. phosphopantothenate-cysteine ligase (EC 6.3.2.5), no gene assigned.